676729964 targets
Sisymbrium irio, PlantRegMap

Method: promoter motif matches that lie in conserved elements or pass the FunTFBS conservation filter

Targets with a functional binding site (FunTFBS) (31):
676713118 676718162 676720886 676723082 676727964 676736570 676739438 676740464 676746998 676748932 676748990 676753550 676754408 676754410 676758040 676764562 676772794 676773018 676774752 676778840 676778892 676780652 676780988 676781010 676783956
676784812 676784912 676787908 676787912 676790276 676792044

Targets with a motif in a conserved element (269):
676708690, 676708978, 676709086, 676709222, 676709260, 676709296, 676709362, 676709628, 676710806, 676711014, 676711180, 676711694, 676712556, 676712632, 676713648, 676714696, 676714842, 676714872, 676714980, 676715078, 676715682, 676715966, 676716270, 676716572, 676716708,
676717770, 676717806, 676717824, 676717974, 676718058, 676718190, 676718278, 676719324, 676719326, 676719454, 676719504, 676720352, 676720740, 676720774, 676721534, 676721584, 676721590, 676721914, 676721988, 676722598, 676722928, 676723072, 676723116, 676723120, 676723194,
676723248, 676723588, 676723704, 676723706, 676724088, 676724468, 676724564, 676724602, 676724622, 676724624, 676725058, 676725510, 676725514, 676725840, 676725860, 676725958, 676726706, 676726998, 676727214, 676727522, 676727924, 676728772, 676729120, 676730948, 676730950,
676731150, 676731216, 676731836, 676732132, 676732966, 676733180, 676733556, 676733558, 676734018, 676734068, 676734588, 676734600, 676735052, 676735064, 676735216, 676735480, 676736434, 676736624, 676737106, 676737142, 676737212, 676737298, 676737360, 676737544, 676737864,
676737890, 676737896, 676737898, 676738040, 676738044, 676739652, 676739680, 676740512, 676740676, 676741428, 676742104, 676742194, 676743018, 676743650, 676743868, 676744034, 676744038, 676744186, 676744218, 676744312, 676744982, 676745936, 676745938, 676746422, 676747054,
676747166, 676747472, 676747552, 676747592, 676747674, 676747716, 676747934, 676747982, 676748086, 676748096, 676748194, 676748456, 676749186, 676749578, 676749818, 676751220, 676751230, 676751404, 676751524, 676752278, 676752350, 676752422, 676752534, 676752536, 676752540,
676752570, 676752704, 676752832, 676752966, 676753142, 676753418, 676753440, 676753442, 676753676, 676753704, 676753766, 676753782, 676753814, 676754176, 676754178, 676754474, 676754682, 676754684, 676754860, 676755274, 676755282, 676755358, 676755782, 676755916, 676756122,
676756212, 676756752, 676756756, 676756896, 676757018, 676757090, 676757888, 676757890, 676757974, 676758166, 676758714, 676759082, 676759348, 676759750, 676759852, 676760250, 676760358, 676760360, 676760834, 676761134, 676761216, 676761454, 676762326, 676762652, 676763422,
676764192, 676764194, 676764926, 676765038, 676765044, 676765046, 676765122, 676765188, 676766058, 676766338, 676766828, 676767216, 676768768, 676768802, 676768810, 676770230, 676771080, 676771458, 676771906, 676772062, 676772216, 676772668, 676773480, 676773876, 676774730,
676776090, 676776602, 676776924, 676778844, 676778866, 676779150, 676779498, 676780894, 676781640, 676782148, 676782186, 676782988, 676783160, 676783768, 676784132, 676784134, 676786842, 676787780, 676787856, 676788190, 676788196, 676788616, 676788966, 676789216, 676789232,
676789318, 676789602, 676789604, 676789750, 676789756, 676789818, 676789898, 676789902, 676789946, 676789986, 676791046, 676791380, 676792004, 676792050, 676792490, 676792530, 676792928, 676794532, 676794690
